Pathway: Pantothenate and CoA biosynthesis - Corynebacterium bovis
KEGG pathway cbov00770
Organism: Corynebacterium bovis (Prokaryotes > Bacteria > Actinomycetota > Corynebacterium)
The steps and any description are KEGG's general ones. This genome's genes are matched to them by orthology.
Only part of this genome's gene assignments is listed here.
Class: Metabolism > Metabolism of cofactors and vitamins

Coenzyme A biosynthesis, pantothenate => CoA (module M00120, complete in this genome)
1. Pantothenate => D-4'-Phosphopantothenate. ATP + Pantothenate <=> ADP + D-4'-Phosphopantothenate (R03018, EC 2.7.1.33). Catalysed by type I pantothenate kinase: coaA (CBOVI_03495).
2. D-4'-Phosphopantothenate => (R)-4'-Phosphopantothenoyl-L-cysteine. CTP + D-4'-Phosphopantothenate + L-Cysteine <=> CMP + Diphosphate + (R)-4'-Phosphopantothenoyl-L-cysteine (R04231, EC 6.3.2.5). Catalysed by phosphopantothenoylcysteine decarboxylase / phosphopantothenate---cysteine ligase: coaBC (CBOVI_05380).
3. (R)-4'-Phosphopantothenoyl-L-cysteine => Pantetheine 4'-phosphate. (R)-4'-Phosphopantothenoyl-L-cysteine <=> Pantetheine 4'-phosphate + CO2 (R03269, EC 4.1.1.36). Catalysed by phosphopantothenoylcysteine decarboxylase / phosphopantothenate---cysteine ligase: coaBC.
4. Pantetheine 4'-phosphate <=> Dephospho-CoA. ATP + Pantetheine 4'-phosphate <=> Diphosphate + Dephospho-CoA (R03035, EC 2.7.7.3). Catalysed by pantetheine-phosphate adenylyltransferase: coaD (CBOVI_04355).
5. Dephospho-CoA => CoA. ATP + Dephospho-CoA <=> ADP + CoA (R00130, EC 2.7.1.24). Catalysed by dephospho-CoA kinase: coaE (CBOVI_06305).

Pantothenate biosynthesis, valine/L-aspartate => pantothenate (module M00119, partly present)
1. L-Valine <=> 3-Methyl-2-oxobutanoic acid. L-Valine + 2-Oxoglutarate <=> 3-Methyl-2-oxobutanoic acid + L-Glutamate (R01214, EC 2.6.1.42). Catalysed by branched-chain amino acid aminotransferase: ilvE1 (CBOVI_06840).
2. 3-Methyl-2-oxobutanoic acid => 2-Dehydropantoate. 5,10-Methylenetetrahydrofolate + 3-Methyl-2-oxobutanoic acid + H2O <=> Tetrahydrofolate + 2-Dehydropantoate (R01226, EC 2.1.2.11). Catalysed by 3-methyl-2-oxobutanoate hydroxymethyltransferase: panB (CBOVI_06955).
3. 2-Dehydropantoate <=> (R)-Pantoate. Reaction R02472.
4. New starting compound: L-Aspartate => beta-Alanine. L-Aspartate <=> beta-Alanine + CO2 (R00489, EC 4.1.1.11). Catalysed by aspartate 1-decarboxylase: panD (CBOVI_08835).
5. (R)-Pantoate + beta-Alanine => Pantothenate. ATP + (R)-Pantoate + beta-Alanine <=> AMP + Diphosphate + Pantothenate (R02473, EC 6.3.2.1). Catalysed by pantoate--beta-alanine ligase: panC (CBOVI_08840).

Further reactions
- CoA + Apo-[acyl-carrier protein] => Acyl-carrier protein + Adenosine 3',5'-bisphosphate. CoA + Apo-[acyl-carrier protein] <=> Adenosine 3',5'-bisphosphate + Acyl-carrier protein (R01625, EC 2.7.8.7). Catalysed by enterobactin synthetase component D / holo-[acyl-carrier protein] synthase: npt (CBOVI_04665).
- Acyl-carrier protein => Pantetheine 4'-phosphate + Apo-[acyl-carrier protein]. Acyl-carrier protein + H2O <=> Pantetheine 4'-phosphate + Apo-[acyl-carrier protein] (R01623, EC 3.1.4.14). Catalysed by [acyl-carrier-protein] phosphodiesterase: CBOVI_04660.
- Pyruvate => (S)-2-Acetolactate. (S)-2-Acetolactate + CO2 <=> 2 Pyruvate (R00226, EC 2.2.1.6). Catalysed by acetolactate synthase I/II/III large subunit: ilvB (CBOVI_04150); acetolactate synthase I/III small subunit: ilvH (CBOVI_04155).
- (S)-2-Acetolactate => (R)-2,3-Dihydroxy-3-methylbutanoate. (R)-2,3-Dihydroxy-3-methylbutanoate + NADP+ <=> (S)-2-Acetolactate + NADPH + H+ (R04439, EC 1.1.1.86). Catalysed by ketol-acid reductoisomerase: ilvC (CBOVI_04160).
- (R)-2,3-Dihydroxy-3-methylbutanoate => 3-Methyl-2-oxobutanoic acid. (R)-2,3-Dihydroxy-3-methylbutanoate <=> 3-Methyl-2-oxobutanoic acid + H2O (R04441, EC 4.2.1.9). Catalysed by dihydroxy-acid dehydratase: ilvD (CBOVI_04135).
- Pantetheine => Pantetheine 4'-phosphate. ATP + Pantetheine <=> ADP + Pantetheine 4'-phosphate (R02971, EC 2.7.1.33). Catalysed by type I pantothenate kinase: coaA.
- N-((R)-Pantothenoyl)-L-cysteine => (R)-4'-Phosphopantothenoyl-L-cysteine. ATP + N-((R)-Pantothenoyl)-L-cysteine <=> ADP + (R)-4'-Phosphopantothenoyl-L-cysteine (R04391, EC 2.7.1.33). Catalysed by type I pantothenate kinase: coaA.

Modules complete in this genome
- Valine/isoleucine biosynthesis, pyruvate => valine / 2-oxobutanoate => isoleucine (M00019)
- Coenzyme A biosynthesis, pantothenate => CoA (M00120)
